A KEGG organism pathway
Organism: Verticillium dahliae (Eukaryotes > Fungi > Ascomycetes > Sordariomycetes)
Derived from the reference map by orthology, which does not show that the pathway is active here.

Reactions
* (3S)-3-Hydroxyacyl-CoA <=> trans-2,3-Dehydroacyl-CoA. (3S)-3-Hydroxyacyl-CoA <=> trans-2,3-Dehydroacyl-CoA + H2O (R02685, EC 4.2.1.17). Catalysed by enoyl-CoA hydratase: VDAG_02910, VDAG_03757, VDAG_07710.
* trans-2,3-Dehydroacyl-CoA => Acyl-CoA. Acyl-CoA + NADP+ <=> trans-2,3-Dehydroacyl-CoA + NADPH + H+ (R07162, EC 1.3.1.38). Catalysed by mitochondrial enoyl-[acyl-carrier protein] reductase / trans-2-enoyl-CoA reductase: VDAG_01873.
* (S)-Hydroxyhexanoyl-CoA <=> trans-Hex-2-enoyl-CoA. (S)-Hydroxyhexanoyl-CoA <=> trans-Hex-2-enoyl-CoA + H2O (R04749, EC 4.2.1.17). Catalysed by enoyl-CoA hydratase: VDAG_02910, VDAG_03757, VDAG_07710.
* trans-Hex-2-enoyl-CoA => Hexanoyl-CoA. trans-Hex-2-enoyl-CoA + NADPH + H+ <=> Hexanoyl-CoA + NADP+ (R06985, EC 1.3.1.38). Catalysed by mitochondrial enoyl-[acyl-carrier protein] reductase / trans-2-enoyl-CoA reductase: VDAG_01873.
* (S)-3-Hydroxyoctanoyl-CoA <=> trans-Oct-2-enoyl-CoA. (S)-3-Hydroxyoctanoyl-CoA <=> trans-Oct-2-enoyl-CoA + H2O (R04746, EC 4.2.1.17). Catalysed by enoyl-CoA hydratase: VDAG_02910, VDAG_03757, VDAG_07710.
* trans-Oct-2-enoyl-CoA => Octanoyl-CoA. Octanoyl-CoA + NADP+ <=> trans-Oct-2-enoyl-CoA + NADPH + H+ (R03776, EC 1.3.1.38). Catalysed by mitochondrial enoyl-[acyl-carrier protein] reductase / trans-2-enoyl-CoA reductase: VDAG_01873.
* (S)-Hydroxydecanoyl-CoA <=> trans-Dec-2-enoyl-CoA. (S)-Hydroxydecanoyl-CoA <=> trans-Dec-2-enoyl-CoA + H2O (R04744, EC 4.2.1.17). Catalysed by enoyl-CoA hydratase: VDAG_02910, VDAG_03757, VDAG_07710.
* trans-Dec-2-enoyl-CoA => Decanoyl-CoA. Decanoyl-CoA + NADP+ <=> trans-Dec-2-enoyl-CoA + NADPH + H+ (R04753, EC 1.3.1.38). Catalysed by mitochondrial enoyl-[acyl-carrier protein] reductase / trans-2-enoyl-CoA reductase: VDAG_01873.
* (S)-3-Hydroxydodecanoyl-CoA <=> 2-trans-Dodecenoyl-CoA. (S)-3-Hydroxydodecanoyl-CoA <=> 2-trans-Dodecenoyl-CoA + H2O (R04170, EC 4.2.1.17). Catalysed by enoyl-CoA hydratase: VDAG_02910, VDAG_03757, VDAG_07710.
* 2-trans-Dodecenoyl-CoA => Lauroyl-CoA. Lauroyl-CoA + NADP+ <=> 2-trans-Dodecenoyl-CoA + NADPH + H+ (R03856, EC 1.3.1.38). Catalysed by mitochondrial enoyl-[acyl-carrier protein] reductase / trans-2-enoyl-CoA reductase: VDAG_01873.
* (S)-3-Hydroxytetradecanoyl-CoA <=> trans-Tetradec-2-enoyl-CoA. (S)-3-Hydroxytetradecanoyl-CoA <=> trans-Tetradec-2-enoyl-CoA + H2O (R04740, EC 4.2.1.17). Catalysed by enoyl-CoA hydratase: VDAG_02910, VDAG_03757, VDAG_07710.
* trans-Tetradec-2-enoyl-CoA => Tetradecanoyl-CoA. Tetradecanoyl-CoA + NADP+ <=> trans-Tetradec-2-enoyl-CoA + NADPH + H+ (R03989, EC 1.3.1.38). Catalysed by mitochondrial enoyl-[acyl-carrier protein] reductase / trans-2-enoyl-CoA reductase: VDAG_01873.
* (S)-3-Hydroxyhexadecanoyl-CoA <=> trans-Hexadec-2-enoyl-CoA. (S)-3-Hydroxyhexadecanoyl-CoA <=> trans-Hexadec-2-enoyl-CoA + H2O (R04738, EC 4.2.1.17). Catalysed by enoyl-CoA hydratase: VDAG_02910, VDAG_03757, VDAG_07710.
* trans-Hexadec-2-enoyl-CoA => Palmitoyl-CoA. Palmitoyl-CoA + NADP+ <=> trans-Hexadec-2-enoyl-CoA + NADPH + H+ (R01278, EC 1.3.1.38). Catalysed by mitochondrial enoyl-[acyl-carrier protein] reductase / trans-2-enoyl-CoA reductase: VDAG_01873.
* Palmitoyl-CoA => Hexadecanoic acid. Palmitoyl-CoA + H2O <=> CoA + Hexadecanoic acid (R01274, EC 3.1.2.22). Catalysed by palmitoyl-protein thioesterase: VDAG_00725.
* Malonyl-CoA + Very-long-chain acyl-CoA => Very-long-chain 3-oxoacyl-CoA. Very-long-chain acyl-CoA + Malonyl-CoA <=> Very-long-chain 3-oxoacyl-CoA + CO2 + CoA (R10825, EC 2.3.1.199). Catalysed by fatty acid elongase 3: VDAG_01393.
* Very-long-chain 3-oxoacyl-CoA => Very-long-chain (3R)-3-hydroxyacyl-CoA. Very-long-chain (3R)-3-hydroxyacyl-CoA + NADP+ <=> Very-long-chain 3-oxoacyl-CoA + NADPH + H+ (R10826, EC 1.1.1.330). Catalysed by 17beta-estradiol 17-dehydrogenase / very-long-chain 3-oxoacyl-CoA reductase: VDAG_00743.
* Very-long-chain (3R)-3-hydroxyacyl-CoA => Very-long-chain trans-2,3-dehydroacyl-CoA. Very-long-chain (3R)-3-hydroxyacyl-CoA <=> Very-long-chain trans-2,3-dehydroacyl-CoA + H2O (R10827, EC 4.2.1.134). Catalysed by very-long-chain (3R)-3-hydroxyacyl-CoA dehydratase: VDAG_04151, VDAG_09815.
* Very-long-chain trans-2,3-dehydroacyl-CoA => Long-chain acyl-CoA. Very-long-chain acyl-CoA + NADP+ <=> Very-long-chain trans-2,3-dehydroacyl-CoA + NADPH + H+ (R10828, EC 1.3.1.93). Catalysed by very-long-chain enoyl-CoA reductase: VDAG_07519.

The pathway described above: Fatty acid elongation - Verticillium dahliae
KEGG pathway vda00062
Class: Metabolism > Lipid metabolism

Modules complete in this genome
* Fatty acid elongation in endoplasmic reticulum (M00415)
